A KEGG organism pathway
Organism: Caulifigura coniformis (Prokaryotes > Bacteria > Planctomycetota > Caulifigura)
Projected from a reference pathway through KEGG orthologs, so not all of it need apply to this organism.
Only part of this genome's gene assignments is listed here.

[Genes]
- metH (Pan44_00390): 5-methyltetrahydrofolate--homocysteine methyltransferase [K00548; EC 2.1.1.13]

Name of this pathway: Cobalamin transport and metabolism - Caulifigura coniformis
KEGG pathway ccos04980
Class: Organismal Systems > Digestive system
